# Glutathione metabolism - Agrilutibacter solisilvae
KEGG pathway lsf00480
Organism: Agrilutibacter solisilvae (Prokaryotes > Bacteria > other Gammaproteobacteria > Agrilutibacter)
The steps and any description are KEGG's general ones. This genome's genes are matched to them by orthology.
Only part of this genome's gene assignments is listed here.
Class: Metabolism > Metabolism of other amino acids

Reactions:
* gamma-L-Glutamyl-L-cysteine => Glutathione. ATP + gamma-L-Glutamyl-L-cysteine + Glycine <=> ADP + Orthophosphate + Glutathione (R00497, EC 6.3.2.3). Catalysed by glutathione synthase: gshB (I8J32_000575).
* 5-Oxoproline => L-Glutamate. ATP + 5-Oxoproline + 2 H2O <=> ADP + Orthophosphate + L-Glutamate (R00251, EC 3.5.2.9). Catalysed by 5-oxoprolinase (ATP-hydrolysing) subunit B: pxpB (I8J32_011285).
* Glutathione => Cys-Gly + L-Glutamate. Glutathione + H2O <=> Cys-Gly + L-Glutamate (R00494, EC 3.4.19.13). Catalysed by gamma-glutamyltranspeptidase / glutathione hydrolase: ggt (I8J32_004180), ggt (I8J32_010245).
* Glutathione + L-Amino acid => (5-L-Glutamyl)-L-amino acid + Cys-Gly. Glutathione + L-Amino acid <=> Cys-Gly + (5-L-Glutamyl)-L-amino acid (R01262, EC 2.3.2.2). Catalysed by gamma-glutamyltranspeptidase / glutathione hydrolase: ggt.
* R-S-Glutathione => R-S-Cysteinylglycine + L-Glutamate. R-S-Glutathione + H2O <=> R-S-Cysteinylglycine + L-Glutamate (R03916, EC 2.3.2.2). Catalysed by gamma-glutamyltranspeptidase / glutathione hydrolase: ggt.
* NADP+ => NADPH. beta-D-Glucose 6-phosphate + NADP+ <=> D-Glucono-1,5-lactone 6-phosphate + NADPH + H+ (R02736, EC 1.1.1.363, 1.1.1.49). Catalysed by glucose-6-phosphate 1-dehydrogenase: zwf (I8J32_005525).
* Putrescine => Spermidine. S-Adenosylmethioninamine + Putrescine <=> 5'-Methylthioadenosine + Spermidine (R01920, EC 2.5.1.16). Catalysed by spermidine synthase: speE (I8J32_003745).
* Cadaverine => Aminopropylcadaverine. S-Adenosylmethioninamine + Cadaverine <=> 5'-Methylthioadenosine + Aminopropylcadaverine (R08359, EC 2.5.1.16). Catalysed by spermidine synthase: speE.
